MapMan bin: Coenzyme metabolism > NAD/NADP biosynthesis > NAD homeostasis > nicotinate N-methyltransferase
Species: Tripterygium wilfordii
Database: MapMan bin assignment (PLAZA 5.0)
Identifier: 7.9.6.1
Parent bin: Coenzyme metabolism > NAD/NADP biosynthesis > NAD homeostasis

Genes assigned to this bin (1):
- TWI53G1443
